Trehalose biosynthesis in Arthrobacter yangruifuii

Class: Glycan biosynthesis. Proteins placed by automatic annotation (unreviewed entries).

Member: trehalose-phosphatase (EC 3.1.3.12). Genes: otsB (GD627_10985, A0A5N6MG08)
  alpha,alpha-trehalose 6-phosphate + H2O = alpha,alpha-trehalose + phosphate [RHEA:23420]
Other members. Genes: treZ (GD627_04810, A0A5N6MUM1)
